Pathway: Fructose and mannose metabolism - Svornostia abyssi
KEGG pathway pbaj00051
Organism: Svornostia abyssi (Prokaryotes > Bacteria > Actinomycetota > Svornostia)
The steps and any description are KEGG's general ones. This genome's genes are matched to them by orthology.
Class: Metabolism > Carbohydrate metabolism

GDP-Man biosynthesis, Fru-6P => GDP-Man (module M01000, complete in this genome)
1) D-Fructose 6-phosphate <=> D-Mannose 6-phosphate. D-Mannose 6-phosphate <=> D-Fructose 6-phosphate (R00772, EC 5.3.1.8). Catalysed by mannose-6-phosphate isomerase: LRS13_19720; glucose/mannose-6-phosphate isomerase: LRS13_12160.
2) D-Mannose 6-phosphate <=> D-Mannose 1-phosphate (R01818, EC 5.4.2.8). Catalysed by phosphomannomutase: LRS13_17945.
3) D-Mannose 1-phosphate => GDP-mannose. GTP + D-Mannose 1-phosphate <=> Diphosphate + GDP-mannose (R00885, EC 2.7.7.13). Catalysed by mannose-1-phosphate guanylyltransferase: LRS13_12155.

Further reactions
- GDP-mannose => GDP-4-dehydro-6-deoxy-D-mannose. GDP-mannose <=> GDP-4-dehydro-6-deoxy-D-mannose + H2O (R00888, EC 4.2.1.47). Catalysed by GDPmannose 4,6-dehydratase: gmd (LRS13_00970), LRS13_00980.
- D-Fructose => D-Fructose 6-phosphate. ATP + D-Fructose <=> ADP + D-Fructose 6-phosphate (R00760, EC 2.7.1.4). Catalysed by fructokinase: LRS13_05345.
- D-Fructose 6-phosphate => D-Fructose 1,6-bisphosphate. ATP + D-Fructose 6-phosphate <=> ADP + D-Fructose 1,6-bisphosphate (R00756, EC 2.7.1.11). Catalysed by ATP-dependent phosphofructokinase / diphosphate-dependent phosphofructokinase: LRS13_19510.
- D-Fructose 1,6-bisphosphate => D-Fructose 6-phosphate. D-Fructose 1,6-bisphosphate + H2O <=> D-Fructose 6-phosphate + Orthophosphate (R00762, EC 3.1.3.11). Catalysed by fructose-1,6-bisphosphatase II: glpX (LRS13_11390).
- D-Fructose 6-phosphate <=> D-Fructose 1,6-bisphosphate. Diphosphate + D-Fructose 6-phosphate <=> Orthophosphate + D-Fructose 1,6-bisphosphate (R00764, EC 2.7.1.90). Catalysed by ATP-dependent phosphofructokinase / diphosphate-dependent phosphofructokinase: LRS13_19510.
- D-Fructose 1,6-bisphosphate <=> D-Glyceraldehyde 3-phosphate. D-Fructose 1,6-bisphosphate <=> Glycerone phosphate + D-Glyceraldehyde 3-phosphate (R01068, EC 4.1.2.13). Catalysed by fructose-bisphosphate aldolase, class I: LRS13_10230.
- D-Glyceraldehyde 3-phosphate <=> Glycerone phosphate (R01015, EC 5.3.1.1). Catalysed by triosephosphate isomerase (TIM): tpiA (LRS13_13295).
- D-Fructose 1-phosphate <=> Glycerone phosphate + D-Glyceraldehyde (R02568, EC 4.1.2.13). Catalysed by fructose-bisphosphate aldolase, class I: LRS13_10230.
- D-Fructose 1-phosphate => D-Fructose 1,6-bisphosphate. ATP + D-Fructose 1-phosphate <=> ADP + D-Fructose 1,6-bisphosphate (R13203, EC 2.7.1.56). Catalysed by 1-phosphofructokinase: LRS13_01645, pfkB (LRS13_18750).
- D-Fructose => D-Fructose 1-phosphate. Protein N(pi)-phospho-L-histidine + D-Fructose <=> Protein histidine + D-Fructose 1-phosphate (R03232, EC 2.7.1.202). Catalysed by fructose PTS system EIIA component: LRS13_18745; fructose PTS system EIIBC or EIIC component: LRS13_18740.
- L-Fuculose 1-phosphate => (S)-Lactaldehyde + Glycerone phosphate. L-Fuculose 1-phosphate <=> Glycerone phosphate + (S)-Lactaldehyde (R02262, EC 4.1.2.17). Catalysed by L-fuculose-phosphate aldolase: LRS13_15390.
- D-Allose 6-phosphate <=> D-Allulose 6-phosphate (R09030, EC 5.3.1.6). Catalysed by ribose 5-phosphate isomerase B: LRS13_11360, LRS13_17955.
- D-Mannitol 1-phosphate <=> Mannitol. D-Mannitol 1-phosphate + H2O <=> Mannitol + Orthophosphate (R02167, EC 3.1.3.22). Catalysed by mannitol-1-/sugar-/sorbitol-6-phosphatase: LRS13_25125.

Modules complete in this genome
- GDP-Man biosynthesis, Fru-6P => GDP-Man (M01000)
